Pathway: Polyketide sugar unit biosynthesis - Alkalihalobacillus sp. LMS39
KEGG pathway alkl00523
Organism: Alkalihalobacillus sp. LMS39 (Prokaryotes > Bacteria > Bacilli > Alkalihalobacillus)
Projected from a reference pathway through KEGG orthologs, so not all of it need apply to this organism.
Class: Metabolism > Metabolism of terpenoids and polyketides

## dTDP-L-Rha biosynthesis, Glc-1P => dTDP-L-Rha (module M00793, complete in this genome)
1) D-Glucose 1-phosphate => dTDP-glucose. dTTP + D-Glucose 1-phosphate <=> Diphosphate + dTDP-glucose (R02328, EC 2.7.7.24). Catalysed by glucose-1-phosphate thymidylyltransferase: MM271_16050, rfbA (MM271_22270).
2) dTDP-glucose => dTDP-4-oxo-6-deoxy-D-glucose. dTDP-glucose <=> dTDP-4-oxo-6-deoxy-D-glucose + H2O (R06513, EC 4.2.1.46). Catalysed by dTDP-glucose 4,6-dehydratase: rfbB (MM271_16045), rfbB (MM271_22265).
3) dTDP-4-oxo-6-deoxy-D-glucose <=> dTDP-4-dehydro-beta-L-rhamnose (R06514, EC 5.1.3.13). Catalysed by dTDP-4-dehydrorhamnose 3,5-epimerase: MM271_16035.
4) dTDP-4-dehydro-beta-L-rhamnose => dTDP-L-rhamnose. dTDP-L-rhamnose + NADP+ <=> dTDP-4-dehydro-beta-L-rhamnose + NADPH + H+ (R02777, EC 1.1.1.133). Catalysed by dTDP-4-dehydrorhamnose reductase: MM271_16015, rfbD (MM271_16040).

## Modules complete in this genome
dTDP-L-Rha biosynthesis, Glc-1P => dTDP-L-Rha (M00793)
